# Massilia sp. NR 4-1

Carbohydrate-active enzymes of this genome, by CAZy family (locus or protein name [GenBank protein]).
Taxonomy ID: 1678028
Lineage: cellular organisms; Bacteria; Pseudomonadati; Pseudomonadota; Betaproteobacteria; Burkholderiales; Oxalobacteraceae; Telluria group; Massilia; unclassified Massilia
Glycoside Hydrolases (GH) in 33 proteins; GlycosylTransferases (GT) in 45 proteins; Polysaccharide Lyases (PL) in 3 proteins; Carbohydrate Esterases (CE) in 3 proteins; Carbohydrate-Binding Modules (CBM) in 4 proteins

GH3 (1): ACZ75_01995 [AKU20473.1]
GH13 (4): ACZ75_24335 [AKU25131.1]; ACZ75_24280 [AKU24103.1]; ACZ75_04865 [AKU20925.1]; ACZ75_24235 [AKU24097.1]
GH18 (3): ACZ75_24770 [AKU25139.1]; ACZ75_08565 [AKU21517.1]; ACZ75_08575 [AKU24783.1]
GH19 (3): ACZ75_20255 [AKU25033.1]; ACZ75_08580 [AKU24784.1]; ACZ75_08855 [AKU24793.1]
GH23 (6): ACZ75_22875 [AKU25095.1]; ACZ75_01120 [AKU20338.1]; ACZ75_18065 [AKU23072.1]; ACZ75_17385 [AKU22963.1]; ACZ75_10840 [AKU21890.1]; ACZ75_10570 [AKU21846.1]
GH23+CBM50 (1): ACZ75_09410 [AKU21655.1]
GH24 (1): ACZ75_10325 [AKU21804.1]
GH31 (2): ACZ75_24295 [AKU24106.1]; ACZ75_18480 [AKU23144.1]
GH65 (1): ACZ75_17890 [AKU23051.1]
GH73 (2): ACZ75_03005 [AKU24634.1]; ACZ75_25155 (FlgJ) [AKU24261.1]
GH102 (1): ACZ75_15390 [AKU22644.1]
GH103 (1): ACZ75_12015 [AKU22079.1]
GHnc (4): ACZ75_16850 [AKU22892.1]; ACZ75_03160 [AKU20659.1]; ACZ75_06720 [AKU21218.1]; ACZ75_05045 [AKU20954.1]
GT2 (8): ACZ75_08375 [AKU24774.1]; ACZ75_23720 [AKU24016.1]; ACZ75_23735 [AKU24019.1]; ACZ75_06560 [AKU21189.1]; ACZ75_18105 [AKU23078.1]; ACZ75_23840 [AKU25121.1]; ACZ75_20405 [AKU23466.1]; ACZ75_26375 [AKU24464.1]
GT2+GT4 (1): ACZ75_05945 [AKU24716.1]
GT4 (12): ACZ75_05935 [AKU24715.1]; ACZ75_06045 [AKU24718.1]; ACZ75_11690 (fragment) [AKU22029.1]; ACZ75_22255 [AKU23773.1]; ACZ75_11675 [AKU22026.1]; ACZ75_17965 [AKU23060.1]; ACZ75_15585 [AKU22677.1]; ACZ75_04870 [AKU24688.1]; ACZ75_17980 [AKU24981.1]; ACZ75_17805 [AKU23035.1]; ACZ75_22260 [AKU23774.1]; ACZ75_17970 [AKU24980.1]
GT4+GT4+GT4 (1): ACZ75_23740 [AKU24020.1]
GT9 (4): ACZ75_23175 [AKU23928.1]; ACZ75_23850 [AKU24034.1]; ACZ75_00275 [AKU20196.1]; ACZ75_23820 [AKU24029.1]
GT19 (1): ACZ75_03595 [AKU20731.1]
GT28 (1): ACZ75_14030 [AKU22419.1]
GT30 (1): ACZ75_23180 [AKU23929.1]
GT41 (1): ACZ75_20415 [AKU23467.1]
GT41+GT2 (1): ACZ75_20370 [AKU23460.1]
GT51 (4): ACZ75_07355 [AKU24748.1]; ACZ75_16455 [AKU22821.1]; ACZ75_02090 [AKU20489.1]; ACZ75_23040 [AKU23901.1]
GT84+GH189+GH94 (1): ACZ75_17125 [AKU24958.1]
GT104 (1): ACZ75_01495 [AKU20394.1]
GT119 (2): ACZ75_14035 [AKU22420.1]; ACZ75_14990 [AKU22588.1]
GT121 (2): ACZ75_23845 [AKU24033.1]; ACZ75_05950 [AKU21096.1]
GTnc (2): ACZ75_17990 [AKU23062.1]; ACZ75_18155 [AKU23084.1]
PL12 (1): ACZ75_11685 [AKU22028.1]
PL15 (1): ACZ75_11705 [AKU22032.1]
PL21 (1): ACZ75_20320 [AKU23452.1]
CE4 (1): ACZ75_13870 [AKU22390.1]
CE9 (1): ACZ75_12390 [AKU22146.1]
CE11 (1): ACZ75_13975 [AKU22410.1]
CBM48+GH13 (1): ACZ75_24300 [AKU24107.1]
CBM50 (2): ACZ75_14880 [AKU22568.1]; ACZ75_26710 [AKU24522.1]